Regulon: LOC105047002 targets
Species: Elaeis guineensis
Database: PlantRegMap
Product: NAC transcription factor 56
Method: promoter scan with the factor's binding motif, no further support

Genes with the motif in their promoter (482):
LOC105031946, LOC105031949, LOC105031965, LOC105032040, LOC105032176, LOC105032232, LOC105032260, LOC105032347, LOC105032359, LOC105032425, LOC105032438, LOC105032467, LOC105032529, LOC105032542, LOC105032580, LOC105032680, LOC105032740, LOC105032809, LOC105032842, LOC105032855, LOC105032877, LOC105032915, LOC105033002, LOC105033044, LOC105033048,
LOC105033113, LOC105033184, LOC105033283, LOC105033294, LOC105033297, LOC105033335, LOC105033367, LOC105033371, LOC105033483, LOC105033528, LOC105033536, LOC105033561, LOC105033569, LOC105033657, LOC105033664, LOC105033666, LOC105033733, LOC105033995, LOC105034177, LOC105034246, LOC105034344, LOC105034366, LOC105034381, LOC105034461, LOC105034581,
LOC105034611, LOC105034656, LOC105034702, LOC105034715, LOC105034932, LOC105035118, LOC105035222, LOC105035381, LOC105035448, LOC105035488, LOC105035495, LOC105035560, LOC105035633, LOC105035666, LOC105035675, LOC105035681, LOC105035724, LOC105035855, LOC105035923, LOC105036003, LOC105036110, LOC105036171, LOC105036752, LOC105036821, LOC105037073,
LOC105037078, LOC105037222, LOC105037386, LOC105037401, LOC105037429, LOC105037452, LOC105037456, LOC105037471, LOC105037490, LOC105037552, LOC105037592, LOC105037626, LOC105037643, LOC105037724, LOC105037803, LOC105037981, LOC105038035, LOC105038124, LOC105038139, LOC105038191, LOC105038405, LOC105038605, LOC105038651, LOC105038730, LOC105038965,
LOC105039073, LOC105039084, LOC105039117, LOC105039129, LOC105039176, LOC105039182, LOC105039368, LOC105039376, LOC105039469, LOC105039530, LOC105039541, LOC105039628, LOC105039654, LOC105039686, LOC105039776, LOC105039786, LOC105039809, LOC105039856, LOC105039908, LOC105039911, LOC105039920, LOC105040205, LOC105040257, LOC105040270, LOC105040297,
LOC105040374, LOC105040399, LOC105040461, LOC105040467, LOC105040513, LOC105040564, LOC105040566, LOC105040618, LOC105040683, LOC105040696, LOC105040697, LOC105040702, LOC105040710, LOC105040733, LOC105040780, LOC105040903, LOC105040910, LOC105040922, LOC105040950, LOC105040967, LOC105040993, LOC105041013, LOC105041053, LOC105041057, LOC105041064,
LOC105041082, LOC105041083, LOC105041120, LOC105041121, LOC105041182, LOC105041215, LOC105041268, LOC105041391, LOC105041447, LOC105041480, LOC105041502, LOC105041518, LOC105041583, LOC105041730, LOC105041779, LOC105041840, LOC105041860, LOC105041913, LOC105042065, LOC105042117, LOC105042177, LOC105042228, LOC105042248, LOC105042249, LOC105042312,
LOC105042331, LOC105042544, LOC105042663, LOC105042706, LOC105042707, LOC105042755, LOC105042767, LOC105042787, LOC105042854, LOC105042972, LOC105043012, LOC105043021, LOC105043071, LOC105043092, LOC105043107, LOC105043120, LOC105043146, LOC105043210, LOC105043300, LOC105043324, LOC105043418, LOC105043459, LOC105043460, LOC105043486, LOC105043527,
LOC105043572, LOC105043699, LOC105043730, LOC105043742, LOC105043853, LOC105043974, LOC105044008, LOC105044251, LOC105044260, LOC105044270, LOC105044272, LOC105044423, LOC105044471, LOC105044505, LOC105044576, LOC105044635, LOC105044671, LOC105044742, LOC105044767, LOC105044827, LOC105044898, LOC105044926, LOC105044938, LOC105045140, LOC105045449,
LOC105045458, LOC105045461, LOC105045512, LOC105045592, LOC105045646, LOC105045648, LOC105045675, LOC105045705, LOC105045759, LOC105045901, LOC105045906, LOC105045928, LOC105045970, LOC105045988, LOC105046003, LOC105046019, LOC105046053, LOC105046134, LOC105046230, LOC105046331, LOC105046341, LOC105046389, LOC105046566, LOC105046607, LOC105046633,
LOC105046667, LOC105046681, LOC105046818, LOC105046875, LOC105046885, LOC105046904, LOC105046963, LOC105047055, LOC105047078, LOC105047200, LOC105047489, LOC105047490, LOC105047508, LOC105047559, LOC105047627, LOC105047654, LOC105047856, LOC105047865, LOC105047897, LOC105048005, LOC105048073, LOC105048094, LOC105048122, LOC105048172, LOC105048217,
LOC105048222, LOC105048293, LOC105048490, LOC105048512, LOC105048525, LOC105048647, LOC105048675, LOC105049035, LOC105049145, LOC105049168, LOC105049512, LOC105049513, LOC105049515, LOC105049639, LOC105049740, LOC105049836, LOC105049890, LOC105049912, LOC105050191, LOC105050237, LOC105050255, LOC105050478, LOC105050517, LOC105050521, LOC105050623,
LOC105050712, LOC105050758, LOC105050769, LOC105050975, LOC105050992, LOC105051030, LOC105051062, LOC105051079, LOC105051252, LOC105051363, LOC105051409, LOC105051472, LOC105051598, LOC105051782, LOC105052028, LOC105052046, LOC105052186, LOC105052197, LOC105052202, LOC105052245, LOC105052250, LOC105052274, LOC105052350, LOC105052351, LOC105052378,
LOC105052465, LOC105052550, LOC105052576, LOC105052594, LOC105052597, LOC105052679, LOC105052693, LOC105052744, LOC105052758, LOC105052768, LOC105052778, LOC105052812, LOC105052822, LOC105052971, LOC105053024, LOC105053032, LOC105053100, LOC105053121, LOC105053161, LOC105053198, LOC105053200, LOC105053261, LOC105053329, LOC105053462, LOC105053559,
LOC105053686, LOC105053687, LOC105053703, LOC105053808, LOC105053816, LOC105053858, LOC105053876, LOC105054016, LOC105054029, LOC105054086, LOC105054119, LOC105054153, LOC105054170, LOC105054350, LOC105054423, LOC105054429, LOC105054432, LOC105054489, LOC105054490, LOC105054549, LOC105054551, LOC105054582, LOC105054604, LOC105054612, LOC105054682,
LOC105054755, LOC105054787, LOC105054848, LOC105054849, LOC105054851, LOC105054893, LOC105054897, LOC105054989, LOC105055097, LOC105055294, LOC105055315, LOC105055319, LOC105055459, LOC105055493, LOC105055495, LOC105055560, LOC105055697, LOC105055737, LOC105055828, LOC105055925, LOC105056100, LOC105056126, LOC105056175, LOC105056417, LOC105056427,
LOC105056514, LOC105056538, LOC105056639, LOC105056692, LOC105056843, LOC105056920, LOC105056957, LOC105056987, LOC105057053, LOC105057121, LOC105057174, LOC105057288, LOC105057332, LOC105057333, LOC105057444, LOC105057511, LOC105057568, LOC105057605, LOC105057609, LOC105057822, LOC105057824, LOC105057828, LOC105057829, LOC105057917, LOC105058031,
LOC105058052, LOC105058125, LOC105058179, LOC105058232, LOC105058233, LOC105058341, LOC105058388, LOC105058435, LOC105058458, LOC105058498, LOC105058672, LOC105058678, LOC105058754, LOC105058854, LOC105058920, LOC105058983, LOC105059026, LOC105059115, LOC105059203, LOC105059280, LOC105059322, LOC105059374, LOC105059432, LOC105059510, LOC105059596,
LOC105059643, LOC105059729, LOC105059766, LOC105059814, LOC105059823, LOC105059850, LOC105059919, LOC105059922, LOC105059935, LOC105059965, LOC105059985, LOC105059989, LOC105059997, LOC105060303, LOC105060453, LOC105060477, LOC105060538, LOC105060676, LOC105060691, LOC105060732, LOC105060791, LOC105061088, LOC105061307, TRNAF-GAA, TRNAG-GCC,
TRNAK-CUU, TRNAM-CAU, TRNAP-AGG, TRNAS-CGA, TRNAS-GCU, TRNAS-UGA, ycf4
